XMP biosynthesis via de novo pathway in Leifsonia naganoensis

Class: Purine metabolism. Proteins placed by automatic annotation (unreviewed entries).

Sub-pathway: XMP from IMP
Step 1 of 1: IMP dehydrogenase (EC 1.1.1.205). Genes: guaB (HNR14_002703, A0A853DNV0)
  IMP + NAD(+) + H2O = XMP + NADH + H(+) [RHEA:11708]
